# beta-Alanine metabolism - Candidatus Campylobacter infans
KEGG pathway cinf00410
Organism: Candidatus Campylobacter infans (Prokaryotes > Bacteria > Campylobacterota > Campylobacter)
Genes are placed on KEGG's reference pathway by orthology. The organism may not use every step.
Class: Metabolism > Metabolism of other amino acids

Reactions:
* beta-Alanine => Pantothenate. ATP + (R)-Pantoate + beta-Alanine <=> AMP + Diphosphate + Pantothenate (R02473, EC 6.3.2.1). Catalysed by pantoate--beta-alanine ligase: panC (CINF_1386).
* L-Aspartate => beta-Alanine. L-Aspartate <=> beta-Alanine + CO2 (R00489, EC 4.1.1.11). Catalysed by aspartate 1-decarboxylase: panD (CINF_1001).
